Glycosaminoglycan biosynthesis - heparan sulfate / heparin in Nematostella vectensis
Subsystem of Path2Models BMID000000140638, a genome-scale metabolic model of Nematostella vectensis. It holds 9 reactions and 7 genes.
The model assigns no subsystems; reactions are grouped by the KEGG pathway of their KEGG reaction, so a group may be only a fragment of its pathway. Arrows are two-way because the pipeline did not curate directions.

1. MNXR59976_i, EC 2.4.1.225
   UDP + MNXM9333 <=> alpha-N-Acetyl-D-glucosaminyl-(1->4)-beta-D-glucuronosyl-(1->3)-beta-D-galactosyl-(1->3)-beta-D-galactosyl-(1->4)-beta-D-xylosylproteoglycan + UDP-alpha-D-glucuronate(3-)  (intracellular)
   Genes: NEMVE_v1g168451 or NEMVE_v1g173450

2. UDP-N-acetyl-D-glucosamine:beta-D-glucuronosyl-(1->3)-beta-D-galactosyl-(1->3)-beta-D-galactosyl-(1->4)-beta-D-xylosyl-proteoglycan, EC 2.4.1.223
   H(+) + UDP + alpha-N-Acetyl-D-glucosaminyl-(1->4)-beta-D-glucuronosyl-(1->3)-beta-D-galactosyl-(1->3)-beta-D-galactosyl-(1->4)-beta-D-xylosylproteoglycan <=> UDP-N-acetyl-alpha-D-glucosamine(2-) + 3-beta-D-Glucuronosyl-3-beta-D-galactosyl-4-beta-D-galactosyl-O-beta-D-xylosylprotein  (intracellular)
   Genes: NEMVE_v1g235881

3. UDPglucuronate:3-beta-D-galactosyl-4-beta-D-galactosyl-O-beta-D-xylosylprotein D-glucuronosyltransferase, EC 2.4.1.135
   UDP + 3-beta-D-Glucuronosyl-3-beta-D-galactosyl-4-beta-D-galactosyl-O-beta-D-xylosylprotein <=> 3-beta-D-Galactosyl-4-beta-D-galactosyl-O-beta-D-xylosylprotein + UDP-alpha-D-glucuronate(3-)  (intracellular)
   Genes: NEMVE_v1g98778

4. MNXR59969_i, EC 2.4.1.134
   UDP + 3-beta-D-Galactosyl-4-beta-D-galactosyl-O-beta-D-xylosylprotein <=> UDP-alpha-D-galactose + MNXM9277  (intracellular)
   Genes: NEMVE_v1g175792

5. MNXR59968_i, EC 2.4.1.133
   UDP + MNXM9277 <=> UDP-alpha-D-galactose + D-Xylosylprotein  (intracellular)
   Genes: NEMVE_v1g82559

6. MNXR59967_i, EC 2.4.2.26
   H(+) + UDP + D-Xylosylprotein <=> UDP-alpha-D-xylose + Protein serine  (intracellular)
   Genes: NEMVE_v1g118618

7. MNXR61388_i, EC 2.4.1.225
   UDP + MNXM97345 <=> MNXM13392 + UDP-alpha-D-glucuronate(3-)  (intracellular)
   Genes: NEMVE_v1g168451 or NEMVE_v1g173450

8. MNXR59977_i, EC 2.4.1.224
   UDP-N-acetyl-alpha-D-glucosamine(2-) + MNXM9333 <=> MNXM13392 + UDP  (intracellular)
   Genes: NEMVE_v1g235881

9. MNXR61389_i, EC 2.4.1.224
   UDP + MNXM97623 <=> UDP-N-acetyl-alpha-D-glucosamine(2-) + MNXM97345  (intracellular)
   Genes: NEMVE_v1g168451 or NEMVE_v1g173450